MapMan bin: RNA processing > organelle machinery > RNA homeostasis > ribonuclease activities > exoribonuclease (RNase J)
Species: Physcomitrium patens
Database: MapMan bin assignment (MapMan store resource 542)
Identifier: 16.6.3.1.2
Parent bin: RNA processing > organelle machinery > RNA homeostasis > ribonuclease activities

Genes assigned to this bin (2):
- pp3s42_180v3.1
- pp3c20_9790v3.1
